Protein lipoylation via endogenous pathway in Pontixanthobacter aestiaquae

Class: Protein modification. Proteins placed by automatic annotation (unreviewed entries).

Sub-pathway: protein N(6)-(lipoyl)lysine from octanoyl-[acyl-carrier-protein]
Step 1 of 2: lipoyl(octanoyl) transferase (EC 2.3.1.181). Genes: lipB (GRI35_05460, A0A844Z7M2)
  octanoyl-[ACP] + L-lysyl-[protein] = N(6)-octanoyl-L-lysyl-[protein] + holo-[ACP] + H(+) [RHEA:17665]
Step 2 of 2: lipoyl synthase (EC 2.8.1.8). Genes: lipA (GRI35_09615, A0A844Z984)
  [[Fe-S] cluster scaffold protein carrying a second [4Fe-4S](2+) cluster] + N(6)-octanoyl-L-lysyl-[protein] + 2 oxidized [2Fe-2S]-[ferredoxin] + 2 S-adenosyl-L-methionine + 4 H(+) = [[Fe-S] cluster scaffold protein] + N(6)-[(R)-dihydrolipoyl]-L-lysyl-[protein] + 4 Fe(3+) + 2 hydrogen sulfide + 2 5'-deoxyadenosine + 2 L-methionine + 2 reduced [2Fe-2S]-[ferredoxin] [RHEA:16585]
